A KEGG organism pathway
Organism: Mycobacterium mantenii (Prokaryotes > Bacteria > Actinomycetota > Mycobacterium)
Projected from a reference pathway through KEGG orthologs, so not all of it need apply to this organism.

[Reaction sequence 1]
(1) Decaprenol phosphate + UDP-N-acetyl-D-glucosamine => GlcNAc-pyrophosphoryldecaprenol. UDP-N-acetyl-D-glucosamine + Decaprenol phosphate <=> UMP + GlcNAc-pyrophosphoryldecaprenol (R12075, EC 2.7.8.35). Catalysed by UDP-GlcNAc:undecaprenyl-phosphate/decaprenyl-phosphate GlcNAc-1-phosphate transferase: wecA (MMAN_25890).
(2) GlcNAc-pyrophosphoryldecaprenol + dTDP-L-rhamnose => Rhamnosyl-N-acetyl-glucosaminyl-decaprenyl diphosphate. dTDP-L-rhamnose + GlcNAc-pyrophosphoryldecaprenol <=> dTDP + Rhamnosyl-N-acetyl-glucosaminyl-decaprenyl diphosphate (R12077, EC 2.4.1.289). Catalysed by N-acetylglucosaminyl-diphospho-decaprenol L-rhamnosyltransferase: wbbL (MMAN_28930).
(3) Rhamnosyl-N-acetyl-glucosaminyl-decaprenyl diphosphate + UDP-alpha-D-galactofuranose => Glycolipid 3. UDP-alpha-D-galactofuranose + Rhamnosyl-N-acetyl-glucosaminyl-decaprenyl diphosphate <=> UDP + Glycolipid 3 (R12078, EC 2.4.1.287). Catalysed by rhamnopyranosyl-N-acetylglucosaminyl-diphospho-decaprenol beta-1,3/1,4-galactofuranosyltransferase: glfT1 (MMAN_44910).
(4) Glycolipid 3 => Glycolipid 4. UDP-alpha-D-galactofuranose + Glycolipid 3 <=> UDP + Glycolipid 4 (R12079, EC 2.4.1.287). Catalysed by rhamnopyranosyl-N-acetylglucosaminyl-diphospho-decaprenol beta-1,3/1,4-galactofuranosyltransferase: glfT1.
(5) Glycolipid 4 => Glycolipid 5. UDP-alpha-D-galactofuranose + Glycolipid 4 <=> UDP + Glycolipid 5 (R12080, EC 2.4.1.288). Catalysed by galactofuranosylgalactofuranosylrhamnosyl-N-acetylglucosaminyl-diphospho-decaprenol beta-1,5/1,6-galactofuranosyltransferase: glfT2 (MMAN_44620).

[Further reactions]
  AGP + Trehalose monomycolate => mAGP. Trehalose monomycolate + AGP <=> alpha,alpha-Trehalose + mAGP (R13278, EC 2.3.1.-). Catalysed by diacylglycerol O-acyltransferase / trehalose O-mycolyltransferase / mycolyltransferase Ag85: fbpB (MMAN_12490), fbpC (MMAN_38310), fbpA (MMAN_44660).

[Other genes on the map]
  aftA (MMAN_44830): arabinofuranosyltransferase AftA [K13686; EC 2.4.2.46]
  aftB (MMAN_44650): terminal beta-(1->2)-arabinofuranosyltransferase [K13687; EC 2.4.2.-]
  MMAN_04000: alpha-(1->3)-arabinofuranosyltransferase [K16647; EC 2.4.2.47]
  embA (MMAN_44770): putative arabinosyltransferase A [K11385; EC 2.4.2.-]
  embB (MMAN_44760): putative arabinosyltransferase B [K11386; EC 2.4.2.-]
  MMAN_36520: membrane protein [K16648; EC 2.4.2.-]
  MMAN_28950: hypothetical protein [K27775]
  MMAN_44940: membrane protein [K22902]

Name of this pathway: Arabinogalactan biosynthesis - Mycobacterium - Mycobacterium mantenii
KEGG pathway mman00572
Class: Metabolism > Glycan biosynthesis and metabolism

[Modules complete in this genome]
  Galactofuranan biosynthesis, decaprenyl phosphate + UDP-GlcNAc (+ dTDP-Rha/UDP-Galf) => GL-5 (M00888)
